Organism: Fundidesulfovibrio magnetotacticus. Proteins placed by automatic annotation (unreviewed entries).

Sub-pathway: protein N(6)-(lipoyl)lysine from octanoyl-[acyl-carrier-protein]
Step 1 of 2: lipoyl(octanoyl) transferase (EC 2.3.1.181). Genes: lipB (NNJEOMEG_02876, A0A6V8LXP9)
  octanoyl-[ACP] + L-lysyl-[protein] = N(6)-octanoyl-L-lysyl-[protein] + holo-[ACP] + H(+) [RHEA:17665]
Step 2 of 2: lipoyl synthase (EC 2.8.1.8). Genes: lipA (NNJEOMEG_02877, A0A6V8LYB5)
  [[Fe-S] cluster scaffold protein carrying a second [4Fe-4S](2+) cluster] + N(6)-octanoyl-L-lysyl-[protein] + 2 oxidized [2Fe-2S]-[ferredoxin] + 2 S-adenosyl-L-methionine + 4 H(+) = [[Fe-S] cluster scaffold protein] + N(6)-[(R)-dihydrolipoyl]-L-lysyl-[protein] + 4 Fe(3+) + 2 hydrogen sulfide + 2 5'-deoxyadenosine + 2 L-methionine + 2 reduced [2Fe-2S]-[ferredoxin] [RHEA:16585]

Pathway: protein lipoylation via endogenous pathway (protein modification) in Fundidesulfovibrio magnetotacticus.
